Organism: Paenibacillus lentus. Proteins placed by automatic annotation (unreviewed entries).

Sub-pathway: L-homocysteine from S-adenosyl-L-homocysteine
Step 1 of 1: adenosylhomocysteinase (EC 3.13.2.1). Genes: ahcY (EIM92_12535, A0A3Q8S509)
  S-adenosyl-L-homocysteine + H2O = L-homocysteine + adenosine [RHEA:21708]

Pathway: L-homocysteine biosynthesis (amino-acid biosynthesis) in Paenibacillus lentus.
